Pathway: Cobalamin transport and metabolism - Bacteroides zhangwenhongii
KEGG pathway bza04980
Organism: Bacteroides zhangwenhongii (Prokaryotes > Bacteria > Bacteroidota > Bacteroides)
Derived from the reference map by orthology, which does not show that the pathway is active here.
Only part of this genome's gene assignments is listed here.
Class: Organismal Systems > Digestive system

Interactions and regulation (reference wiring, genes placed by orthology)
Cobamide coenzyme activates scpA/mutA.
Cobamide coenzyme binds meaB.
meaB binds scpA/mutA.

Genes
metH (ACNOHN_20245): 5-methyltetrahydrofolate--homocysteine methyltransferase [K00548; EC 2.1.1.13]
scpA (ACNOHN_23925): methylmalonyl-CoA mutase [K01847; EC 5.4.99.2]
mutA (ACNOHN_23930): methylmalonyl-CoA mutase [K01847; EC 5.4.99.2]
meaB (ACNOHN_08960): GTPase [K07588; EC 3.6.5.-]
